5-phospho-alpha-D-ribose 1-diphosphate biosynthesis in Corticibacter populi

Class: Metabolic intermediate biosynthesis. Proteins placed by automatic annotation (unreviewed entries).

Sub-pathway: 5-phospho-alpha-D-ribose 1-diphosphate from D-ribose 5-phosphate (route I)
Step 1 of 1: ribose-phosphate diphosphokinase (EC 2.7.6.1). Genes: prs (D8I35_07515, A0A3M6QUZ5)
  D-ribose 5-phosphate + ATP = 5-phospho-alpha-D-ribose 1-diphosphate + AMP + H(+) [RHEA:15609]
